Clusters of the STRING functional association network
Organism: Streptomyces coelicolor A3(2)
Each line gives the genes, then the name.

SCO4594, SCO4595, SCO6269, SCO6270, SCO7000 -> 2-oxoglutarate synthase activity
SCO3544, SCO3545, SCO3546, SCO3547, SCO3548, SCO3549, SCO3550 -> Mixed, incl. Inorganic diphosphatase activity, and Methyltransferase small domain
SCO7310, SCO7312, SCO7313, SCO7314, SCO7315, SCO7317 -> Mixed, incl. Protein of unknown function DUF5133, and Cyclic nucleotide-binding domain superfamily
SCO4026, SCO4027, SCO4028, SCO4029, SCO7339, SCO7340 -> Mixed, incl. GAF-ANTAR transcription anti-termination regulator, putative, and ANTAR transcription anti-termination regulator
SCO3208, SCO3677, SCO4624, SCO4625, SCO4626, SCO4627, SCO5555, SCO5556, SCO5557, SCO5558, SCO7341 -> Mostly uncharacterized, incl. DNA condensation, and Bacterial-type flagellum
SCO3208, SCO3677, SCO4624, SCO4625, SCO4626, SCO4627 -> Mixed, incl. Bacterial-type flagellum, and GMP biosynthetic process
SCO5555, SCO5556, SCO5557, SCO5558, SCO7341 -> Mixed, incl. DNA condensation, and Phosphatidic acid metabolic process
SCO2372, SCO7274, SCO7275, SCO7276, SCO7277, SCO7278 -> Mixed, incl. PRC-barrel-like superfamily, and RNA polymerase sigma-B/F/G type
SCO0208, SCO0546, SCO2494, SCO3127, SCO4979 -> Pyruvate, phosphate dikinase, and Phosphoenolpyruvate carboxykinase activity
SCO1980, SCO1981, SCO1999, SCO2460, SCO3897, SCO3898, SCO3900, SCO4091, SCO5096, SCO5097, SCO5099, SCO5100, SCO5101, SCO5102, SCO5103 -> Mostly uncharacterized, incl. Domain of unknown function (DUF4190), and SinI-like, DNA-binding domain
SCO1999, SCO2460, SCO3897, SCO3898, SCO3900, SCO4091 -> Mixed, incl. SinI-like, DNA-binding domain, and Transcription regulator PadR, N-terminal
SCO5099, SCO5100, SCO5101, SCO5102, SCO5103 -> Mixed, incl. Domain of unknown function (DUF4190), and NUDIX hydrolase
SCO0696, SCO4509, SCO4524, SCO4525, SCO4526, SCO4527, SCO4528, SCO4529, SCO4530, SCO4531, SCO4532, SCO4533, SCO4534, SCO4535, SCO4536, SCO4537, SCO4538, SCO4539, SCO4540, SCO4542, SCO4544, SCO4546, SCO4547, SCO4548, SCO4551, SCP1.165, SCP1.166, SCP1.167, SCP1.168, SCP1.169, SCP1.170, SCP1.171, SCP1.172, SCP1.173, SCP1.174, SCP1.175, SCP1.176, SCP1.177, SCP1.178, SCP1.179, SCP1.180 -> Mostly uncharacterized, incl. Regulation of cell death, and Type II secretion system (T2SS), protein F
SCO0696, SCO4509, SCO4524, SCO4525, SCO4526, SCO4527, SCO4528, SCO4529, SCO4530, SCO4531, SCO4532, SCO4533, SCO4534, SCO4535, SCO4536, SCO4537, SCP1.165, SCP1.166, SCP1.167, SCP1.168, SCP1.169, SCP1.170, SCP1.171, SCP1.172, SCP1.173, SCP1.174, SCP1.175, SCP1.176 -> Mixed, incl. Regulation of cell death, and Type II secretion system (T2SS), protein F
SCO4524, SCO4525, SCO4526, SCO4527, SCO4528, SCO4529, SCO4530, SCO4531, SCO4532, SCO4533, SCO4535, SCO4536, SCO4537 -> Mixed, incl. Regulation of cell death, and Type II secretion system (T2SS), protein F
SCO4524, SCO4525, SCO4527, SCO4528, SCO4530, SCO4531 -> TadE-like, and Type II secretion system (T2SS), protein F
SCP1.166, SCP1.167, SCP1.168, SCP1.169, SCP1.170, SCP1.171, SCP1.172, SCP1.173, SCP1.174, SCP1.175, SCP1.176 -> Mixed, incl. TadE-like, and SAF domain
SCP1.170, SCP1.171, SCP1.173, SCP1.174, SCP1.175, SCP1.176 -> Mixed, incl. TadE-like, and Putative Flp pilus-assembly TadE/G-like
SCO0922, SCO0923, SCO0924, SCO4578, SCO4808, SCO4809, SCO4855, SCO4856, SCO4857, SCO4858, SCO5106, SCO5107, SCO5108, SCO5109, SCO6585, SCO6586, SCO7109 -> Citrate cycle (TCA cycle)
SCO4542, SCO4544, SCO4546, SCO4547, SCO4548, SCO4551 -> Mixed, incl. Bacterial transcriptional activator domain, and Metal-dependent hydrolase, composite domain superfamily
SCO0922, SCO0923, SCO0924, SCO4808, SCO4809, SCO4855, SCO4856, SCO4857, SCO4858, SCO6585, SCO6586, SCO7109 -> Mixed, incl. CoA-ligase, and Succinate dehydrogenase/Fumarate reductase transmembrane subunit
SCO3551, SCO3552, SCO3553, SCO3554, SCO3555, SCO3556, SCO3557, SCO5002, SCO5004, SCO5005, SCO5006, SCO5007, SCO5008, SCO5009, SCO5010, SCO5011, SCO5012, SCO5013, SCO5014, SCO5015 -> Mixed, incl. Type II secretion system (T2SS), protein F, and TadE-like protein
SCO5004, SCO5005, SCO5006, SCO5007, SCO5008, SCO5009, SCO5010, SCO5011, SCO5012, SCO5013, SCO5014, SCO5015 -> Mixed, incl. Type II secretion system GspF domain superfamily, and Porin activity
SCO5005, SCO5006, SCO5009, SCO5010, SCO5011 -> Type II secretion system GspF domain superfamily, and SAF domain
SCO4855, SCO4856, SCO4857, SCO4858, SCO7109 -> Succinate dehydrogenase/Fumarate reductase transmembrane subunit, and FAD-dependent oxidoreductase SdhA/FrdA/AprA
SCO3551, SCO3552, SCO3553, SCO3554, SCO3555, SCO3556, SCO3557 -> Mixed, incl. Type II secretion system (T2SS), protein F, and Type II/IV secretion system protein
SCO1990, SCO4326, SCO4327, SCO4328, SCO4329, SCO4330, SCO4331, SCO4490, SCO4491, SCO4492, SCO4494, SCO4495, SCO4496, SCO4497, SCO4498, SCO4499, SCO4506, SCO4550, SCO4556, SCO4593 -> Ubiquinone and other terpenoid-quinone biosynthesis, and Uracil DNA N-glycosylase activity
SCO4326, SCO4327, SCO4490, SCO4491, SCO4492, SCO4494, SCO4506, SCO4550, SCO4556, SCO4593 -> Ubiquinone and other terpenoid-quinone biosynthesis
SCO4490, SCO4491, SCO4492, SCO4494, SCO4506 -> Ubiquinone and other terpenoid-quinone biosynthesis
SCO1990, SCO4495, SCO4496, SCO4497, SCO4498, SCO4499 -> Mixed, incl. Uracil DNA N-glycosylase activity, and Sodium:dicarboxylate symporter
SCO6477, SCO6478, SCO6479, SCO6480, SCO6481, SCO6483, SCO6484, SCO6486, SCO6487, SCO6488, SCO6489, SCO6490, SCO6491, SCO6492 -> Mostly uncharacterized, incl. Protein of unknown function (DUF1416), and WD40-like Beta Propeller Repeat
SCO6486, SCO6487, SCO6488, SCO6489, SCO6490 -> Mixed, incl. WD40-like Beta Propeller Repeat, and ArgE/DapE/ACY1/CPG2/YscS, conserved site
SCO6477, SCO6478, SCO6479, SCO6480, SCO6481 -> Mixed, incl. Antibiotic biosynthesis monooxygenase, and Tripeptidase activity
SCO0551, SCO0552, SCO0553, SCO1021, SCO1022, SCO1023, SCO1024, SCO1596, SCO2171, SCO2799, SCO2800, SCO2801, SCO2802, SCO3356, SCO3357, SCO3358, SCO3359, SCO3740, SCO3741, SCO3977, SCO4155, SCO4156, SCO4157, SCO4229, SCO4230, SCO4903, SCO4904, SCO4905, SCO4906, SCO4907, SCO5149, SCO5351, SCO5403, SCO5404, SCO5749, SCO5778, SCO5779, SCO5862, SCO5863, SCO7075, SCO7076, SCO7229, SCO7230, SCO7231, SCO7232, SCO7531, SCO7532, SCO7533, SCO7534, SCO7535 -> Mixed, incl. Two-component regulatory system, and Peptidase S1C
SCO1596, SCO2171, SCO2799, SCO2800, SCO2801, SCO2802, SCO3356, SCO3357, SCO3358, SCO3359, SCO3740, SCO3741, SCO3977, SCO4155, SCO4156, SCO4157, SCO4229, SCO4230, SCO4903, SCO4904, SCO4905, SCO4906, SCO4907, SCO5149, SCO5351, SCO5403, SCO5404, SCO5749, SCO5778, SCO5779, SCO5862, SCO5863, SCO7075, SCO7076, SCO7229, SCO7230, SCO7231, SCO7232, SCO7531, SCO7532, SCO7533, SCO7534, SCO7535 -> Mixed, incl. Two-component regulatory system, and Peptidase S1C
SCO1596, SCO2171, SCO3356, SCO3357, SCO3358, SCO3359, SCO3740, SCO3741, SCO3977, SCO4155, SCO4156, SCO4157, SCO4229, SCO4230, SCO4903, SCO4904, SCO4905, SCO4906, SCO4907, SCO5149, SCO5351, SCO5403, SCO5404, SCO5749, SCO5778, SCO5779, SCO5862, SCO5863, SCO7075, SCO7076, SCO7229, SCO7230, SCO7231, SCO7232 -> Mixed, incl. Two-component regulatory system, and Peptidase S1C
SCO1596, SCO2171, SCO3740, SCO3741, SCO3977, SCO4155, SCO4156, SCO4157, SCO4229, SCO4230, SCO5149, SCO5351, SCO5403, SCO5404, SCO5749, SCO5778, SCO5779, SCO5862, SCO5863, SCO7075, SCO7076 -> Mixed, incl. Signal transduction histidine kinase, dimerisation/phosphoacceptor domain, and Peptidase S1C
SCO1596, SCO3740, SCO3741, SCO4229, SCO4230, SCO5351, SCO5403, SCO5404, SCO5749, SCO5778, SCO5779, SCO5862, SCO5863 -> Signal transduction histidine kinase, dimerisation/phosphoacceptor domain, and OmpR/PhoB-type DNA-binding domain
SCO5351, SCO5778, SCO5779, SCO5862, SCO5863 -> Phosphorelay response regulator activity, and Signal transduction histidine kinase, dimerisation/phosphoacceptor domain
SCO1596, SCO3740, SCO3741, SCO4229, SCO4230, SCO5749 -> Signal transduction histidine kinase, dimerisation/phosphoacceptor domain, and Transcriptional regulatory protein, C terminal
